Organism: Bugula neritina. Proteins placed by automatic annotation (unreviewed entries).

Sub-pathway: D-glucuronate from myo-inositol
Step 1 of 1: inositol oxygenase (EC 1.13.99.1). Genes: EB796_011292 (A0A7J7JXJ3)
  myo-inositol + O2 = D-glucuronate + H2O + H(+) [RHEA:23696]

Pathway: myo-inositol degradation into D-glucuronate (polyol metabolism) in Bugula neritina.
